MapMan bin: Carbohydrate metabolism > oxidative pentose phosphate pathway > non-oxidative phase > transketolase
Species: Lolium perenne
Database: MapMan bin assignment (PLAZA 5.0)
Identifier: 3.9.2.3
Parent bin: Carbohydrate metabolism > oxidative pentose phosphate pathway > non-oxidative phase

Genes assigned to this bin (3):
- V3.Lp_chr7_0.1G632
- V3.Lp_chr2_0G838
- V3.Lp_chr2_0G864
